# Achn187281 targets (part 2 of 3)

Organism: Actinidia chinensis
Source: PlantRegMap
Method: promoter scan with the factor's binding motif, no further support

Genes with the motif in their promoter, continued:
Achn130401, Achn130431, Achn130451, Achn130581, Achn130661, Achn131071, Achn131131, Achn131271, Achn131321, Achn131361, Achn131411, Achn131451, Achn131551, Achn131641, Achn131691, Achn131801, Achn131871, Achn131931, Achn131951, Achn131991, Achn132051, Achn132061, Achn132151, Achn132231, Achn132271,
Achn132331, Achn132341, Achn132351, Achn132731, Achn133061, Achn133131, Achn133211, Achn133351, Achn133361, Achn133541, Achn133581, Achn133601, Achn133611, Achn133741, Achn133781, Achn133821, Achn133841, Achn133881, Achn133891, Achn133901, Achn133961, Achn134001, Achn134151, Achn134241, Achn134281,
Achn134331, Achn134391, Achn134481, Achn134501, Achn134571, Achn134701, Achn134721, Achn134871, Achn135021, Achn135181, Achn135221, Achn135241, Achn135311, Achn135331, Achn135501, Achn135551, Achn135561, Achn135761, Achn135971, Achn136001, Achn136091, Achn136101, Achn136311, Achn136351, Achn136441,
Achn136451, Achn136491, Achn136651, Achn136721, Achn136821, Achn136861, Achn136871, Achn137121, Achn137131, Achn137241, Achn137251, Achn137391, Achn137421, Achn137581, Achn137651, Achn137831, Achn138271, Achn138421, Achn138441, Achn138451, Achn138471, Achn138491, Achn138501, Achn138531, Achn138541,
Achn138601, Achn138651, Achn138691, Achn138711, Achn138731, Achn138751, Achn138871, Achn138891, Achn138911, Achn138921, Achn138981, Achn139041, Achn139051, Achn139091, Achn139121, Achn139191, Achn139351, Achn139361, Achn139371, Achn139481, Achn139501, Achn139531, Achn139681, Achn139831, Achn139851,
Achn139871, Achn140021, Achn140081, Achn140191, Achn140221, Achn140261, Achn140321, Achn140361, Achn140411, Achn140521, Achn140531, Achn140541, Achn140551, Achn140601, Achn140631, Achn140661, Achn140671, Achn140931, Achn140951, Achn141001, Achn141091, Achn141101, Achn141171, Achn141181, Achn141231,
Achn141251, Achn141301, Achn141311, Achn141331, Achn141341, Achn141361, Achn141371, Achn141391, Achn141421, Achn141491, Achn141621, Achn141741, Achn141801, Achn141811, Achn141831, Achn141881, Achn141901, Achn141921, Achn142001, Achn142051, Achn142061, Achn142121, Achn142141, Achn142231, Achn142261,
Achn142301, Achn142391, Achn142401, Achn142451, Achn142501, Achn142691, Achn143031, Achn143091, Achn143291, Achn143461, Achn143471, Achn143591, Achn143641, Achn143651, Achn143781, Achn143821, Achn143911, Achn143981, Achn144021, Achn144031, Achn144261, Achn144301, Achn144351, Achn144421, Achn144561,
Achn144571, Achn144601, Achn144641, Achn144691, Achn144741, Achn144931, Achn144971, Achn145031, Achn145131, Achn145141, Achn145171, Achn145231, Achn145291, Achn145451, Achn145671, Achn145771, Achn145861, Achn146041, Achn146081, Achn146191, Achn146271, Achn146281, Achn146301, Achn146401, Achn146451,
Achn146491, Achn146541, Achn146561, Achn146571, Achn146671, Achn146941, Achn147031, Achn147101, Achn147111, Achn147151, Achn147271, Achn147311, Achn147331, Achn147381, Achn147401, Achn147411, Achn147561, Achn147711, Achn147741, Achn147871, Achn147891, Achn147951, Achn148111, Achn148121, Achn148151,
Achn148191, Achn148201, Achn148261, Achn148351, Achn148361, Achn148381, Achn148471, Achn148561, Achn148571, Achn148771, Achn148821, Achn148871, Achn148901, Achn148971, Achn149041, Achn149081, Achn149101, Achn149131, Achn149141, Achn149261, Achn149311, Achn149481, Achn149501, Achn149641, Achn149661,
Achn149701, Achn149711, Achn149781, Achn149801, Achn149861, Achn149941, Achn149991, Achn150201, Achn150221, Achn150281, Achn150301, Achn150321, Achn150421, Achn150531, Achn150541, Achn150691, Achn150741, Achn150781, Achn151071, Achn151081, Achn151261, Achn151441, Achn151451, Achn151581, Achn151601,
Achn151721, Achn151751, Achn151791, Achn151811, Achn151961, Achn152131, Achn152201, Achn152221, Achn152311, Achn152361, Achn152411, Achn152461, Achn152491, Achn152541, Achn152631, Achn152691, Achn152701, Achn152721, Achn152761, Achn152891, Achn152901, Achn153041, Achn153051, Achn153221, Achn153281,
Achn153361, Achn153531, Achn153551, Achn153581, Achn153721, Achn153751, Achn153781, Achn153831, Achn153881, Achn153931, Achn153951, Achn153971, Achn153981, Achn154041, Achn154051, Achn154131, Achn154181, Achn154191, Achn154201, Achn154221, Achn154251, Achn154261, Achn154291, Achn154321, Achn154351,
Achn154461, Achn154571, Achn154641, Achn154661, Achn154911, Achn155001, Achn155031, Achn155171, Achn155431, Achn155471, Achn155511, Achn155561, Achn155661, Achn155671, Achn155721, Achn155861, Achn155871, Achn155881, Achn156041, Achn156061, Achn156121, Achn156231, Achn156241, Achn156251, Achn156411,
Achn156431, Achn156671, Achn156721, Achn156801, Achn156811, Achn156821, Achn156841, Achn156851, Achn156901, Achn157061, Achn157101, Achn157161, Achn157181, Achn157191, Achn157361, Achn157411, Achn157431, Achn157481, Achn157521, Achn157621, Achn157631, Achn157691, Achn157811, Achn157861, Achn157991,
Achn158001, Achn158051, Achn158111, Achn158211, Achn158241, Achn158271, Achn158321, Achn158351, Achn158431, Achn158441, Achn158551, Achn158581, Achn158731, Achn158821, Achn158831, Achn158891, Achn158931, Achn158991, Achn159011, Achn159021, Achn159061, Achn159071, Achn159131, Achn159181, Achn159281,
Achn159291, Achn159321, Achn159371, Achn159421, Achn159441, Achn159461, Achn159481, Achn159581, Achn159601, Achn159621, Achn159631, Achn159651, Achn159911, Achn159951, Achn159961, Achn159971, Achn160071, Achn160181, Achn160261, Achn160301, Achn160341, Achn160561, Achn160741, Achn160951, Achn161011,
Achn161021, Achn161031, Achn161071, Achn161331, Achn161341, Achn161361, Achn161491, Achn161681, Achn161921, Achn161961, Achn161971, Achn161981, Achn162011, Achn162121, Achn162411, Achn162441, Achn162461, Achn162661, Achn162671, Achn162781, Achn162821, Achn162831, Achn162891, Achn162931, Achn163001,
Achn163081, Achn163121, Achn163271, Achn163361, Achn163481, Achn163571, Achn163621, Achn163681, Achn163701, Achn163741, Achn163761, Achn163781, Achn163841, Achn163931, Achn163961, Achn164011, Achn164051, Achn164181, Achn164201, Achn164271, Achn164291, Achn164321, Achn164391, Achn164431, Achn164501,
Achn164531, Achn164561, Achn164701, Achn164721, Achn164751, Achn165101, Achn165131, Achn165231, Achn165311, Achn165361, Achn165421, Achn165511, Achn165531, Achn165551, Achn165661, Achn166071, Achn166091, Achn166171, Achn166381, Achn166401, Achn166411, Achn166461, Achn166471, Achn166611, Achn166671,
Achn166701, Achn166711, Achn166871, Achn166901, Achn166931, Achn167131, Achn167161, Achn167261, Achn167341, Achn167541, Achn167581, Achn167811, Achn167891, Achn167911, Achn167951, Achn168021, Achn168141, Achn168241, Achn168281, Achn168581, Achn168681, Achn168751, Achn168821, Achn168881, Achn169041,
Achn169081, Achn169121, Achn169201, Achn169721, Achn169821, Achn169841, Achn169991, Achn170291, Achn170351, Achn170381, Achn170531, Achn170601, Achn170611, Achn170901, Achn170931, Achn171081, Achn171171, Achn171301, Achn171341, Achn171381, Achn171481, Achn171531, Achn171671, Achn171711, Achn171771,
Achn171831, Achn171881, Achn172001, Achn172051, Achn172071, Achn172161, Achn172201, Achn172241, Achn172371, Achn172441, Achn172481, Achn172491, Achn172521, Achn172541, Achn172571, Achn172591, Achn172621, Achn172701, Achn172761, Achn172841, Achn172861, Achn172871, Achn172881, Achn172991, Achn173021,
Achn173081, Achn173091, Achn173191, Achn173231, Achn173251, Achn173331, Achn173381, Achn173411, Achn173421, Achn173461, Achn173481, Achn173571, Achn173621, Achn173651, Achn173721, Achn173961, Achn174031, Achn174161, Achn174271, Achn174281, Achn174291, Achn174301, Achn174331, Achn174351, Achn174511,
Achn174531, Achn174561, Achn174571, Achn174691, Achn174701, Achn174711, Achn174781, Achn174811, Achn174851, Achn174961, Achn175131, Achn175171, Achn175181, Achn175191, Achn175341, Achn175371, Achn175381, Achn175451, Achn175461, Achn175471, Achn175481, Achn175501, Achn175551, Achn175561, Achn175591,
Achn175601, Achn175661, Achn175721, Achn175751, Achn175761, Achn175791, Achn175821, Achn175891, Achn176121, Achn176131, Achn176181, Achn176261, Achn176281, Achn176341, Achn176471, Achn176561, Achn176601, Achn176621, Achn176891, Achn176971, Achn176991, Achn177151, Achn177171, Achn177321, Achn177351,
Achn177401, Achn177411, Achn177601, Achn177611, Achn177771, Achn177781, Achn177841, Achn177921, Achn177931, Achn178041, Achn178071, Achn178121, Achn178191, Achn178301, Achn178311, Achn178381, Achn178411, Achn178441, Achn178591, Achn178651, Achn178711, Achn178741, Achn178801, Achn178831, Achn178941,
Achn179021, Achn179071, Achn179161, Achn179341, Achn179401, Achn179431, Achn179441, Achn179701, Achn179711, Achn179791, Achn179871, Achn179941, Achn180001, Achn180021, Achn180041, Achn180121, Achn180141, Achn180221, Achn180301, Achn180311, Achn180321, Achn180351, Achn180441, Achn180541, Achn180611,
Achn180751, Achn180781, Achn180891, Achn180941, Achn180961, Achn181111, Achn181131, Achn181181, Achn181361, Achn181551, Achn181671, Achn181681, Achn181781, Achn181801, Achn181841, Achn182151, Achn182241, Achn182321, Achn182581, Achn182621, Achn182641, Achn182751, Achn182811, Achn182951, Achn183071,
Achn183211, Achn183231, Achn183241, Achn183271, Achn183281, Achn183341, Achn183431, Achn183551, Achn183561, Achn183571, Achn183611, Achn183651, Achn183671, Achn183801, Achn183831, Achn183841, Achn183921, Achn183991, Achn184061, Achn184111, Achn184131, Achn184151, Achn184331, Achn184481, Achn184531,
Achn184651, Achn184691, Achn184801, Achn184891, Achn185081, Achn185221, Achn185361, Achn185371, Achn185581, Achn185741, Achn185871, Achn185951, Achn185971, Achn186101, Achn186151, Achn186161, Achn186221, Achn186371, Achn186411, Achn186421, Achn186651, Achn186661, Achn186741, Achn186781, Achn186841,
Achn187011, Achn187031, Achn187071, Achn187081, Achn187091, Achn187131, Achn187141, Achn187221, Achn187331, Achn187341, Achn187491, Achn187571, Achn187621, Achn187631, Achn187681, Achn187751, Achn187801, Achn187861, Achn187981, Achn188021, Achn188061, Achn188111, Achn188171, Achn188181, Achn188191,
Achn188221, Achn188231, Achn188281, Achn188421, Achn188441, Achn188561, Achn188631, Achn188671, Achn188721, Achn188731, Achn188761, Achn188891, Achn188901, Achn188931, Achn188941, Achn188971, Achn188981, Achn189171, Achn189231, Achn189241, Achn189301, Achn189321, Achn189361, Achn189381, Achn189511,
Achn189711, Achn189781, Achn189821, Achn189901, Achn189961, Achn190171, Achn190231, Achn190301, Achn190391, Achn190501, Achn190521, Achn190601, Achn190731, Achn190801, Achn190831, Achn190841, Achn190871, Achn190931, Achn190951, Achn190971, Achn190991, Achn191041, Achn191121, Achn191131, Achn191151,
Achn191211, Achn191221, Achn191241, Achn191431, Achn191441, Achn191461, Achn191561, Achn191591, Achn191601, Achn191641, Achn191691, Achn191741, Achn191761, Achn191881, Achn191911, Achn191921, Achn191991, Achn192001, Achn192021, Achn192341, Achn192361, Achn192741, Achn192761, Achn192811, Achn193031,
Achn193051, Achn193061, Achn193081, Achn193121, Achn193241, Achn193261, Achn193301, Achn193311, Achn193341, Achn193411, Achn193561, Achn193631, Achn193651, Achn193691, Achn193851, Achn193941, Achn193991, Achn194141, Achn194191, Achn194211, Achn194321, Achn194411, Achn194561, Achn194631, Achn194641,
Achn194681, Achn194781, Achn194821, Achn194841, Achn194861, Achn195031, Achn195161, Achn195181, Achn195191, Achn195261, Achn195301, Achn195391, Achn195551, Achn195631, Achn195861, Achn195871, Achn195881, Achn196011, Achn196041, Achn196091, Achn196141, Achn196181, Achn196211, Achn196251, Achn196421,
Achn196451, Achn196491, Achn196551, Achn196601, Achn196681, Achn196731, Achn196821, Achn196911, Achn196931, Achn197011, Achn197021, Achn197131, Achn197191, Achn197221, Achn197231, Achn197361, Achn197381, Achn197501, Achn197531, Achn197611, Achn197621, Achn197681, Achn197751, Achn197821, Achn197891,
Achn198001, Achn198051, Achn198081, Achn198101, Achn198121, Achn198191, Achn198451, Achn198551, Achn198621, Achn198741, Achn198761, Achn198771, Achn198791, Achn198891, Achn198951, Achn198971, Achn198991, Achn199041, Achn199051, Achn199111, Achn199121, Achn199251, Achn199411, Achn199421, Achn199431,
Achn199611, Achn199621, Achn199701, Achn199711, Achn199801, Achn199891, Achn200011, Achn200071, Achn200131, Achn200151, Achn200241, Achn200271, Achn200311, Achn200451, Achn200521, Achn200591, Achn200711, Achn200871, Achn200901, Achn200951, Achn200981, Achn201021, Achn201061, Achn201151, Achn201241,
Achn201251, Achn201271, Achn201301, Achn201331, Achn201341, Achn201531, Achn201551, Achn201771, Achn201781, Achn201891, Achn201901, Achn201941, Achn201991, Achn202021, Achn202161, Achn202251, Achn202451, Achn202531, Achn202571, Achn202591, Achn202611, Achn202621, Achn202671, Achn202691, Achn202701,
Achn202791, Achn202941, Achn203031, Achn203041, Achn203071, Achn203081, Achn203111, Achn203211, Achn203221, Achn203281, Achn203301, Achn203321, Achn203411, Achn203421, Achn203471, Achn203501, Achn203561, Achn203581, Achn203791, Achn203821, Achn203851, Achn204051, Achn204141, Achn204171, Achn204271,
Achn204281, Achn204341, Achn204381, Achn204461, Achn204471, Achn204511, Achn204651, Achn204681, Achn204691, Achn204731, Achn204741, Achn204751, Achn204811, Achn204901, Achn204941, Achn205151, Achn205181, Achn205191, Achn205211, Achn205341, Achn205461, Achn205631, Achn205661, Achn205671, Achn205681,
Achn205771, Achn205801, Achn205811, Achn206051, Achn206121, Achn206131, Achn206161, Achn206301, Achn206541, Achn206571, Achn206621, Achn206761, Achn206931, Achn206981, Achn207031, Achn207101, Achn207151, Achn207241, Achn207261, Achn207291, Achn207401, Achn207681, Achn207711, Achn207771, Achn207811,
Achn207861, Achn207911, Achn207941, Achn207951, Achn208011, Achn208041, Achn208101, Achn208241, Achn208281, Achn208311, Achn208391, Achn208411, Achn208441, Achn208461, Achn208531, Achn208561, Achn208651, Achn208661, Achn208761, Achn208801, Achn208891, Achn209111, Achn209191, Achn209211, Achn209321,
Achn209371, Achn209451, Achn209581, Achn209591, Achn209751, Achn209821, Achn209871, Achn209881, Achn209911, Achn209941, Achn209951, Achn210071, Achn210091, Achn210231, Achn210331, Achn210411, Achn210431, Achn210541, Achn210561, Achn210671, Achn210721, Achn210901, Achn211031, Achn211091, Achn211131,
Achn211161, Achn211181, Achn211201, Achn211251, Achn211471, Achn211571, Achn211611, Achn211701, Achn211731, Achn211791, Achn211841, Achn211901, Achn211911, Achn211991, Achn212031, Achn212051, Achn212081, Achn212151, Achn212201, Achn212231, Achn212391, Achn212431, Achn212601, Achn212671, Achn212721,
Achn212741, Achn212951, Achn212991, Achn213011, Achn213021, Achn213031, Achn213151, Achn213181, Achn213211, Achn213251, Achn213311, Achn213351, Achn213371, Achn213651, Achn213731, Achn213831, Achn213881, Achn213891, Achn213911, Achn213951, Achn214001, Achn214021, Achn214101, Achn214151, Achn214181,
Achn214201, Achn214301, Achn214381, Achn214391, Achn214421, Achn214601, Achn214611, Achn214801, Achn214881, Achn214891, Achn214941, Achn215161, Achn215231, Achn215301, Achn215621, Achn215631, Achn215691, Achn215701, Achn215811, Achn215831, Achn215841, Achn215911, Achn215971, Achn216061, Achn216201,
Achn216291, Achn216341, Achn216361, Achn216411, Achn216541, Achn216561, Achn216621, Achn216771, Achn216801, Achn216931, Achn216951, Achn216991, Achn217211, Achn217261, Achn217311, Achn217531, Achn217651, Achn217781, Achn218041, Achn218081, Achn218281, Achn218301, Achn218341, Achn218571, Achn218581,
Achn218811, Achn218911, Achn219031, Achn219041, Achn219151, Achn219161, Achn219281, Achn219321, Achn219511, Achn219601, Achn219611, Achn219711, Achn219761, Achn219941, Achn220021, Achn220101, Achn220111, Achn220191, Achn220221, Achn220301, Achn220381, Achn220451, Achn220621, Achn220681, Achn220751,
Achn220861, Achn220931, Achn221141, Achn221161, Achn221271, Achn221311, Achn221401, Achn221411, Achn221421, Achn221451, Achn221511, Achn221631, Achn221661, Achn221751, Achn221821, Achn221831, Achn221901, Achn221921, Achn221951, Achn221991, Achn222051, Achn222061, Achn222081, Achn222371, Achn222441,
Achn222461, Achn222531, Achn222641, Achn222691, Achn222741, Achn222881, Achn222941, Achn223031, Achn223051, Achn223131, Achn223151, Achn223161, Achn223171, Achn223191, Achn223371, Achn223391, Achn223491, Achn223521, Achn223541, Achn223551, Achn223561, Achn223621, Achn223661, Achn223741, Achn223831,
Achn223971, Achn224021, Achn224061, Achn224081, Achn224141, Achn224151, Achn224181, Achn224211, Achn224331, Achn224481, Achn224501, Achn224571, Achn224581, Achn224651, Achn224661, Achn224701, Achn224751, Achn224801, Achn224821, Achn224841, Achn224911, Achn224921, Achn224991, Achn225051, Achn225071,
Achn225121, Achn225131, Achn225251, Achn225261, Achn225391, Achn225411, Achn225441, Achn225461, Achn225631, Achn225771, Achn225971, Achn226121, Achn226251, Achn226391, Achn226431, Achn226471, Achn226491, Achn226511, Achn226521, Achn226551, Achn226591, Achn226641, Achn226771, Achn226781, Achn226871,
Achn226881, Achn226891, Achn226911, Achn226921, Achn226951, Achn227031, Achn227121, Achn227131, Achn227241, Achn227271, Achn227291, Achn227311, Achn227391, Achn227461, Achn227611, Achn227711, Achn227841, Achn227891, Achn228091, Achn228311, Achn228361, Achn228471, Achn228591, Achn228611, Achn228641,
Achn228861, Achn228891, Achn228951, Achn229011, Achn229041, Achn229151, Achn229191, Achn229291, Achn229351, Achn229481, Achn229491, Achn229611, Achn229691, Achn229811, Achn229891, Achn229911, Achn229951, Achn230031, Achn230041, Achn230131, Achn230231, Achn230371, Achn230441, Achn230451, Achn230481,
Achn230541, Achn230701, Achn230821, Achn230931, Achn230941, Achn230961, Achn231061, Achn231101, Achn231161, Achn231431, Achn231441, Achn231451, Achn231481, Achn231541, Achn231581, Achn231591, Achn231611, Achn231641, Achn231651, Achn231691, Achn231891, Achn231921, Achn232241, Achn232301, Achn232321,
Achn232351, Achn232511, Achn232551, Achn232581, Achn232621, Achn232641, Achn232651, Achn232681, Achn232801, Achn232811, Achn232821, Achn232871, Achn232881, Achn233101, Achn233211, Achn233261, Achn233301, Achn233341, Achn233551, Achn233581, Achn233611, Achn233731, Achn233821, Achn233871, Achn233941,
Achn233961, Achn234031, Achn234051, Achn234101, Achn234191, Achn234291, Achn234371, Achn234411, Achn234431, Achn234451, Achn234531, Achn234551, Achn234561, Achn234571, Achn234631, Achn234651, Achn234711, Achn234811, Achn234861, Achn234951, Achn234961, Achn235021, Achn235071, Achn235301, Achn235431,
Achn235461, Achn235491, Achn235761, Achn235931, Achn236091, Achn236101, Achn236221, Achn236271, Achn236301, Achn236351, Achn236411, Achn236491, Achn236681, Achn236711, Achn236771, Achn236851, Achn236931, Achn236941, Achn236991, Achn237021, Achn237071, Achn237101, Achn237241, Achn237301, Achn237331,
Achn237491, Achn237571, Achn237651, Achn238181, Achn238191, Achn238341, Achn238431, Achn238451, Achn238461, Achn238481, Achn238611, Achn238681, Achn238871, Achn238891, Achn238911, Achn238941, Achn238951, Achn238961, Achn239021, Achn239031, Achn239191, Achn239261, Achn239401, Achn239411, Achn239481,
Achn239651, Achn239891, Achn239901, Achn239921, Achn239961, Achn240171, Achn240201, Achn240441, Achn240631, Achn240711, Achn240781, Achn240891, Achn241101, Achn241151, Achn241241, Achn241271, Achn241331, Achn241511, Achn241531, Achn241551, Achn241561, Achn241701, Achn241791, Achn242091, Achn242131,
Achn242161, Achn242311, Achn242361, Achn242471, Achn242541, Achn242721, Achn242761, Achn242931, Achn242991, Achn243001, Achn243021, Achn243031, Achn243081, Achn243241, Achn243261, Achn243301, Achn243331, Achn243361, Achn243431, Achn243471, Achn243481, Achn243741, Achn243791, Achn243861, Achn244071,
Achn244181, Achn244191, Achn244291, Achn244331, Achn244421, Achn244451, Achn244501, Achn244531, Achn244561, Achn244621, Achn244691, Achn244971, Achn245081, Achn245091, Achn245141, Achn245211, Achn245221, Achn245231, Achn245271, Achn245461, Achn245731, Achn245741, Achn245771, Achn245841, Achn245991,
Achn246051, Achn246091, Achn246191, Achn246241, Achn246341, Achn246351, Achn246361, Achn246471, Achn246531, Achn246571, Achn246681, Achn246891, Achn246911, Achn247091, Achn247131, Achn247191, Achn247211, Achn247231, Achn247241, Achn247261, Achn247361, Achn247401, Achn247491, Achn247501, Achn247531,
Achn247581, Achn247651, Achn247671, Achn247841, Achn247861, Achn247891, Achn247901, Achn247991, Achn248091, Achn248151, Achn248241, Achn248261, Achn248271, Achn248301, Achn248311, Achn248441, Achn248511, Achn248541, Achn248561, Achn248831, Achn248851, Achn248931, Achn248941, Achn248951, Achn249011,
Achn249021, Achn249041, Achn249161, Achn249231, Achn249251, Achn249321, Achn249461, Achn249471, Achn249501, Achn249531, Achn249541, Achn249591, Achn249641, Achn249721, Achn249791, Achn249831, Achn250111, Achn250161, Achn250251, Achn250291, Achn250581, Achn250611, Achn250711, Achn250731, Achn250851,
Achn250881, Achn250901, Achn250921, Achn250961, Achn250971, Achn251001, Achn251221, Achn251291, Achn251391, Achn251451, Achn251571, Achn251641, Achn251831, Achn251841, Achn251851, Achn251861, Achn252141, Achn252161, Achn252291, Achn252301, Achn252431, Achn252451, Achn252521, Achn252571, Achn252591,
Achn252721, Achn252751, Achn252771, Achn252811, Achn252831, Achn252881, Achn252931, Achn253061, Achn253081, Achn253091, Achn253171, Achn253241, Achn253281, Achn253481, Achn253591, Achn253641, Achn254171, Achn254301, Achn254331, Achn254351, Achn254461, Achn254781, Achn254901, Achn255021, Achn255141,
Achn255181, Achn255311, Achn255361, Achn255401, Achn255551, Achn255571, Achn255581, Achn255591, Achn255671, Achn255871, Achn255911, Achn256001, Achn256011, Achn256071, Achn256151, Achn256241, Achn256301, Achn256331, Achn256371, Achn256411, Achn256421, Achn256451, Achn256621, Achn256671, Achn256681,
Achn256691, Achn256731, Achn256741, Achn256751, Achn256771, Achn256791, Achn256841, Achn256881, Achn257051, Achn257131, Achn257141, Achn257191, Achn257271, Achn257501, Achn257721, Achn257741, Achn257781, Achn257811, Achn257841, Achn258081, Achn258321, Achn258371, Achn258421, Achn258461, Achn258511,
Achn258671, Achn258871, Achn258921, Achn258971, Achn259101, Achn259151, Achn259161, Achn259201, Achn259221, Achn259371, Achn259421, Achn259481, Achn259501, Achn259601, Achn259631, Achn259641, Achn259661, Achn259681, Achn259691, Achn259721, Achn259961, Achn259981, Achn259991, Achn260251, Achn260261,
Achn260391, Achn260401, Achn260451, Achn260481, Achn260561, Achn260601, Achn260651, Achn260831, Achn260871, Achn261041, Achn261061, Achn261071, Achn261091, Achn261121, Achn261291, Achn261301, Achn261331, Achn261451, Achn261541, Achn261551, Achn261721, Achn261821, Achn261911, Achn261941, Achn261981,
Achn262121, Achn262201, Achn262241, Achn262281, Achn262321, Achn262421, Achn262601, Achn262771, Achn262831, Achn262891, Achn263111, Achn263231, Achn263311, Achn263421, Achn263501, Achn263571, Achn263651, Achn263701, Achn263761, Achn263861, Achn263891, Achn263961, Achn264091, Achn264181, Achn264291
